Valine, leucine and isoleucine degradation - Nosocomiicoccus ampullae
KEGG pathway namp00280
Organism: Nosocomiicoccus ampullae (Prokaryotes > Bacteria > Bacilli > Nosocomiicoccus)
The steps and any description are KEGG's general ones. This genome's genes are matched to them by orthology.
Class: Metabolism > Amino acid metabolism

Reactions
* L-Leucine <=> 4-Methyl-2-oxopentanoate. L-Leucine + 2-Oxoglutarate <=> 4-Methyl-2-oxopentanoate + L-Glutamate (R01090, EC 2.6.1.42). Catalysed by branched-chain amino acid aminotransferase: KPF49_06875.
* Enzyme N6-(dihydrolipoyl)lysine => Enzyme N6-(lipoyl)lysine. Enzyme N6-(dihydrolipoyl)lysine + NAD+ <=> Enzyme N6-(lipoyl)lysine + NADH + H+ (R07618, EC 1.8.1.4). Catalysed by dihydrolipoyl dehydrogenase: lpdA (KPF49_02275).
* (S)-Methylmalonate semialdehyde => Methylmalonate. (S)-Methylmalonate semialdehyde + NAD+ + H2O <=> Methylmalonate + NADH + H+ (R03869, EC 1.2.1.3). Catalysed by aldehyde dehydrogenase (NAD+): KPF49_00815, KPF49_04930.
* L-Valine <=> 3-Methyl-2-oxobutanoic acid. L-Valine + 2-Oxoglutarate <=> 3-Methyl-2-oxobutanoic acid + L-Glutamate (R01214, EC 2.6.1.42). Catalysed by branched-chain amino acid aminotransferase: KPF49_06875.
* L-Isoleucine <=> (S)-3-Methyl-2-oxopentanoic acid. L-Isoleucine + 2-Oxoglutarate <=> (S)-3-Methyl-2-oxopentanoic acid + L-Glutamate (R02199, EC 2.6.1.42). Catalysed by branched-chain amino acid aminotransferase: KPF49_06875.
